A KEGG organism pathway
Organism: Candidatus Kirkpatrickella diaphorinae (Prokaryotes > Bacteria > Alphaproteobacteria > Kirkpatrickella)
Genes are placed on KEGG's reference pathway by orthology. The organism may not use every step.

## Reactions
* L-Selenocysteine => L-Alanine + Hydrogen selenide. L-Selenocysteine + Reduced acceptor <=> Hydrogen selenide + L-Alanine + Acceptor (R03599, EC 4.4.1.16). Catalysed by cysteine desulfurase / selenocysteine lyase: N5W20_02320.
* Selenate => Adenylyl selenate. ATP + Selenate <=> Diphosphate + Adenylyl selenate (R04929, EC 2.7.7.4). Catalysed by bifunctional enzyme CysN/CysC: cysC (N5W20_06140); sulfate adenylyltransferase subunit 2: N5W20_06135.
* L-Selenocystathionine => Selenohomocysteine. L-Selenocystathionine + H2O <=> Selenohomocysteine + Ammonia + Pyruvate (R04941, EC 4.4.1.13). Catalysed by cysteine-S-conjugate beta-lyase: metC (N5W20_02465).
* Selenohomocysteine => L-Selenomethionine. Selenohomocysteine + 5-Methyltetrahydropteroyltri-L-glutamate <=> L-Selenomethionine + Tetrahydropteroyltri-L-glutamate (R09365, EC 2.1.1.13, 2.1.1.14). Catalysed by 5-methyltetrahydrofolate--homocysteine methyltransferase: metH (N5W20_00355); 5-methyltetrahydropteroyltriglutamate--homocysteine methyltransferase: metE (N5W20_00680).
* L-Selenomethionine => Selenomethionyl-tRNA(Met). ATP + L-Selenomethionine + tRNA(Met) <=> AMP + Diphosphate + Selenomethionyl-tRNA(Met) (R04773, EC 6.1.1.10). Catalysed by methionyl-tRNA synthetase: metG (N5W20_03040).
* Selenite => Hydrogen selenide. Hydrogen selenide + 3 NADP+ + 3 H2O <=> Selenite + 3 NADPH + 5 H+ (R03596, EC 1.8.1.9). Catalysed by thioredoxin reductase (NADPH): trxB (N5W20_02185), N5W20_06540.
* Methylselenic acid => Methaneselenol. 2 NADPH + 2 H+ + Methylselenic acid <=> 2 NADP+ + 2 H2O + Methaneselenol (R09372, EC 1.8.1.9). Catalysed by thioredoxin reductase (NADPH): trxB, N5W20_06540.

Name of this pathway: Selenocompound metabolism - Candidatus Kirkpatrickella diaphorinae
KEGG pathway kdp00450
Class: Metabolism > Metabolism of other amino acids
